beta-Alanine metabolism - Acidipropionibacterium acidipropionici ATCC 4875
KEGG pathway pbo00410
Organism: Acidipropionibacterium acidipropionici ATCC 4875 (Prokaryotes > Bacteria > Actinomycetota > Acidipropionibacterium)
Projected from a reference pathway through KEGG orthologs, so not all of it need apply to this organism.
Class: Metabolism > Metabolism of other amino acids

Reactions
3-Oxopropanoate => Acetyl-CoA. 3-Oxopropanoate + CoA + NAD+ <=> Acetyl-CoA + CO2 + NADH + H+ (R00705, EC 1.2.1.18, 1.2.1.27). Catalysed by malonate-semialdehyde dehydrogenase (acetylating) / methylmalonate-semialdehyde dehydrogenase: iolA (PACID_01320), mmsA (PACID_34160).
3-Oxopropanoate => Acetyl-CoA. 3-Oxopropanoate + CoA + NADP+ <=> Acetyl-CoA + CO2 + NADPH + H+ (R00706, EC 1.2.1.18). Catalysed by malonate-semialdehyde dehydrogenase (acetylating) / methylmalonate-semialdehyde dehydrogenase: iolA, mmsA.
beta-Alanine <=> 3-Oxopropanoate. beta-Alanine + 2-Oxoglutarate <=> 3-Oxopropanoate + L-Glutamate (R00908, EC 2.6.1.19, 2.6.1.55). Catalysed by 4-aminobutyrate aminotransferase: PACID_31250; 4-aminobutyrate aminotransferase / (S)-3-amino-2-methylpropionate transaminase / 5-aminovalerate transaminase: gabT (PACID_11850); taurine---2-oxoglutarate transaminase: PACID_30130.
L-Aspartate => beta-Alanine. L-Aspartate <=> beta-Alanine + CO2 (R00489, EC 4.1.1.15). Catalysed by glutamate decarboxylase: PACID_18390.
